Organism: Helianthus annuus
Source: MapMan bin assignment (PLAZA 5.0)

Genes assigned to this bin (7):
HanXRQChr02g0053501 HanXRQChr07g0195361 HanXRQChr09g0246181 HanXRQChr14g0438461 HanXRQChr07g0200781 HanXRQChr09g0252711 HanXRQChr04g0114491

MapMan bin: Lipid metabolism > lipid degradation > triacylglycerol lipase activities > monoacylglycerol lipase
Identifier: 5.7.1.1
Parent bin: Lipid metabolism > lipid degradation > triacylglycerol lipase activities
